N-acetylmuramate degradation in Streptomyces cahuitamycinicus

Class: Amino-sugar metabolism. Proteins placed by automatic annotation (unreviewed entries).

Member: N-acetylmuramic acid 6-phosphate etherase (EC 4.2.1.126). Genes: murQ (C1J00_40640, A0A2N8TCC7)
  N-acetyl-D-muramate 6-phosphate + H2O = N-acetyl-D-glucosamine 6-phosphate + (R)-lactate [RHEA:26410]
